Glycolysis in Frigoriglobus tundricola

Class: Carbohydrate degradation. Proteins placed by automatic annotation (unreviewed entries).

Sub-pathway: D-glyceraldehyde 3-phosphate and glycerone phosphate from D-glucose
Step 2 of 4: glucose-6-phosphate isomerase (EC 5.3.1.9). Genes: pgi (FTUN_3069, A0A6M5YQ10), pgi (FTUN_5023, A0A6M5YU78)
  alpha-D-glucose 6-phosphate = beta-D-fructose 6-phosphate [RHEA:11816]
Step 3 of 4: diphosphate--fructose-6-phosphate 1-phosphotransferase (EC 2.7.1.90). Genes: pfp (FTUN_3941, A0A6M5YSI4)
  beta-D-fructose 6-phosphate + diphosphate = beta-D-fructose 1,6-bisphosphate + phosphate + H(+) [RHEA:13613]
Step 4 of 4: fructose-bisphosphate aldolase (EC 4.1.2.13). Genes: FTUN_4793 (A0A6M5YUX6)
  beta-D-fructose 1,6-bisphosphate = D-glyceraldehyde 3-phosphate + dihydroxyacetone phosphate [RHEA:14729]

Sub-pathway: D-glyceraldehyde 3-phosphate from glycerone phosphate
Step 1 of 1: triose-phosphate isomerase (EC 5.3.1.1). Genes: tpiA (FTUN_0129, A0A6M5YI40), tpiA (FTUN_2179, A0A6M5YKV0), tpiA (FTUN_4792, A0A6M5YT32)
  D-glyceraldehyde 3-phosphate = dihydroxyacetone phosphate [RHEA:18585]

Sub-pathway: pyruvate from D-glyceraldehyde 3-phosphate
Step 2 of 5: phosphoglycerate kinase (EC 2.7.2.3). Genes: pgk (FTUN_2366, A0A6M5YNA1)
  (2R)-3-phosphoglycerate + ATP = (2R)-3-phospho-glyceroyl phosphate + ADP [RHEA:14801]
Step 4 of 5: phosphopyruvate hydratase (EC 4.2.1.11). Genes: eno (FTUN_8558, A0A6M5Z3C0)
  (2R)-2-phosphoglycerate = phosphoenolpyruvate + H2O [RHEA:10164]
Step 5 of 5: pyruvate kinase (EC 2.7.1.40). Genes: FTUN_0295 (A0A6M5YFN5)
  pyruvate + ATP = phosphoenolpyruvate + ADP + H(+) [RHEA:18157]

Not placed at a step:
Other members. Genes: FTUN_0532 (A0A6M5YJ86)
